Photobacterium_phosphoreum_S39_bc34__testmultiplegenomes.RAST.fbamodel (TheMEMOLab/SalmonMicrobialGenomeAtlas_SMGA): Propanoate metabolism
Organism: Photobacterium phosphoreum
7 reactions and 13 genes.
The model file names no subsystems; reactions are grouped by the subsystem or pathway that their identifiers have in BiGG, VMH, KEGG or MetaCyc, so a group may be only a fragment of its pathway.

- CoA + 2-Oxobutyrate <=> Formate + Propionyl-CoA in the cytosol_0. propanoyl CoA formate C propanoyltransferase (EC 2.3.1.-, 2.3.1.54), encoded by Photobacterium_phosphoreum_S39_bc34__testmultiplegenomes.RAST.CDS.2562.
- Phosphate + Propionyl-CoA <=> CoA + Propionyl phosphate in the cytosol_0. propanoyl CoA phosphate propanoyltransferase (EC 2.3.1.-, 2.3.1.222, 2.3.1.8), encoded by Photobacterium_phosphoreum_S39_bc34__testmultiplegenomes.RAST.CDS.2543.
- Glycerone-phosphate => Phosphate + 2-Oxopropanal in the cytosol_0. glycerone phosphate phosphate lyase methylglyoxal forming (EC 4.2.3.3), encoded by Photobacterium_phosphoreum_S39_bc34__testmultiplegenomes.RAST.CDS.2879.
- NADPH + H+ + 2-Oxopropanal <=> NADP + Acetol in the cytosol_0. aldose reductase (methylglyoxal) (EC 1.1.1.-), encoded by Photobacterium_phosphoreum_S39_bc34__testmultiplegenomes.RAST.CDS.3250.
- CoA + Propionyladenylate => AMP + H+ + Propionyl-CoA in the cytosol_0. Propionyladenylate CoA propionyltransferase (EC 6.2.1.1, 6.2.1.17), encoded by Photobacterium_phosphoreum_S39_bc34__testmultiplegenomes.RAST.CDS.1646 or Photobacterium_phosphoreum_S39_bc34__testmultiplegenomes.RAST.CDS.1645.
- Methylisocitrate <=> H2O + cis-2-Methylaconitate in the cytosol_0. (2S,3R)-3-Hydroxybutane-1,2,3-tricarboxylate hydro-lyase (EC 4.2.1.99), encoded by Photobacterium_phosphoreum_S39_bc34__testmultiplegenomes.RAST.CDS.2234.
- NADH + H+ + Propanal <=> NAD + Optal in the cytosol_0. Propane-1,3-diol:NAD+ 1-oxidoreductase (EC 1.1.1.1, 1.1.1.202), encoded by Photobacterium_phosphoreum_S39_bc34__testmultiplegenomes.RAST.CDS.901 or Photobacterium_phosphoreum_S39_bc34__testmultiplegenomes.RAST.CDS.4295 or Photobacterium_phosphoreum_S39_bc34__testmultiplegenomes.RAST.CDS.861 or Photobacterium_phosphoreum_S39_bc34__testmultiplegenomes.RAST.CDS.2294 or Photobacterium_phosphoreum_S39_bc34__testmultiplegenomes.RAST.CDS.2283 or Photobacterium_phosphoreum_S39_bc34__testmultiplegenomes.RAST.CDS.4296.